# Biosynthesis of siderophore group nonribosomal peptides - Corynebacterium atypicum
KEGG pathway cax01053
Organism: Corynebacterium atypicum (Prokaryotes > Bacteria > Actinomycetota > Corynebacterium)
Genes are placed on KEGG's reference pathway by orthology. The organism may not use every step.
Class: Metabolism > Metabolism of terpenoids and polyketides

Reactions:
* Chorismate <=> Isochorismate (R01717, EC 5.4.4.2). Catalysed by isochorismate synthase: CATYP_06080.
* 2,3-Dihydroxybenzoate => Enterochelin. 6 ATP + 3 2,3-Dihydroxybenzoate + 3 L-Serine <=> Enterochelin + 6 AMP + 6 Diphosphate (R07644, EC 6.3.2.14). Catalysed by enterobactin synthetase component D / holo-[acyl-carrier protein] synthase: CATYP_04195.
